MapMan bin: Cell wall organisation > hemicellulose > xyloglucan > modification and degradation
Species: Marchantia polymorpha
Database: MapMan bin assignment (PLAZA 5.0)
Identifier: 21.2.1.2
Parent bin: Cell wall organisation > hemicellulose > xyloglucan
Child terms with annotated genes: Cell wall organisation > hemicellulose > xyloglucan > modification and degradation > xyloglucan O-acetyltransferase (AXY9) (1); Cell wall organisation > hemicellulose > xyloglucan > modification and degradation > 1,2-alpha-fucosidase (1); Cell wall organisation > hemicellulose > xyloglucan > modification and degradation > 1,6-alpha-xylosidase (2)

Cell wall organisation > hemicellulose > xyloglucan > modification and degradation > xyloglucan O-acetyltransferase (AXY9) (1):
- Mapoly0003s0310

Cell wall organisation > hemicellulose > xyloglucan > modification and degradation > 1,2-alpha-fucosidase (1):
Mapoly0115s0027

Cell wall organisation > hemicellulose > xyloglucan > modification and degradation > 1,6-alpha-xylosidase (2):
Mapoly0008s0198, Mapoly0008s0199
